Pathway: Glycosphingolipid biosynthesis - globo and isoglobo series - Chanodichthys erythropterus (predatory carp)
KEGG pathway cery00603
Organism: Chanodichthys erythropterus (predatory carp) (Eukaryotes > Animals > Fishes > Cypriniformes)
The steps and any description are KEGG's general ones. This genome's genes are matched to them by orthology.
Class: Metabolism > Glycan biosynthesis and metabolism

[Reactions]
* Globotriaosylceramide => Lactosylceramide. H2O + Globotriaosylceramide <=> D-Galactose + Lactosylceramide (R05961, EC 3.2.1.22). Catalysed by alpha-galactosidase: gla (137016985).
* Globoside => Globotriaosylceramide. H2O + Globoside <=> N-Acetyl-D-galactosamine + Globotriaosylceramide (R05963, EC 3.2.1.52). Catalysed by hexosaminidase: hexa (137014953), hexb (137033819).
* Galactosylgloboside => Monosialylgalactosylgloboside. CMP-N-acetylneuraminate + Galactosylgloboside <=> CMP + Monosialylgalactosylgloboside (R05967, EC 2.4.3.2). Catalysed by beta-galactoside alpha-2,3-sialyltransferase (sialyltransferase 4B): st3gal2 (137022814).
* Monosialylgalactosylgloboside => V3(NeuAc)2-Gb5Cer. Monosialylgalactosylgloboside + CMP-N-acetylneuraminate <=> V3(NeuAc)2-Gb5Cer + CMP (R13175, EC 2.4.3.8). Catalysed by alpha-N-acetylneuraminate alpha-2,8-sialyltransferase (sialyltransferase 8A): st8sia1 (137023976).
* Forssman antigen => Globoside. H2O + Forssman antigen <=> N-Acetyl-D-galactosamine + Globoside (R05966, EC 3.2.1.49). Catalysed by alpha-N-acetylgalactosaminidase: naga (137023731).
